Organism: Chitinophaga ginsengisoli. Proteins placed by automatic annotation (unreviewed entries).

Member: UDP-3-O-(3-hydroxymyristoyl)glucosamine N-acyltransferase (EC 2.3.1.191). Genes: lpxD (CLV42_101831, A0A2P8GQ22)
  a UDP-3-O-[(3R)-3-hydroxyacyl]-alpha-D-glucosamine + a (3R)-hydroxyacyl-[ACP] = a UDP-2-N,3-O-bis[(3R)-3-hydroxyacyl]-alpha-D-glucosamine + holo-[ACP] + H(+) [RHEA:53836]

Pathway: LPS lipid A biosynthesis (bacterial outer membrane biogenesis) in Chitinophaga ginsengisoli.
